Pathway: Amino sugar and nucleotide sugar metabolism - Streptomyces viridifaciens
KEGG pathway svr00520
Organism: Streptomyces viridifaciens (Prokaryotes > Bacteria > Actinomycetota > Streptomyces)
The steps and any description are KEGG's general ones. This genome's genes are matched to them by orthology.
Class: Metabolism > Glycan biosynthesis and metabolism

[UDP-MurNAc biosynthesis, Fru-6P => UDP-MurNAc (module M00995, complete in this genome)]
Step 1: D-Fructose 6-phosphate => D-Glucosamine 6-phosphate. L-Glutamine + D-Fructose 6-phosphate <=> L-Glutamate + D-Glucosamine 6-phosphate (R00768, EC 2.6.1.16). Catalysed by glutamine---fructose-6-phosphate transaminase (isomerizing): glmS (CP971_03645), CP971_12290, glmS (CP971_19880).
Step 2: D-Glucosamine 6-phosphate <=> alpha-D-Glucosamine 1-phosphate. alpha-D-Glucosamine 1-phosphate <=> D-Glucosamine 6-phosphate (R02060, EC 5.4.2.10). Catalysed by phosphoglucosamine mutase: CP971_19870.
Step 3: alpha-D-Glucosamine 1-phosphate => N-Acetyl-alpha-D-glucosamine 1-phosphate. Acetyl-CoA + alpha-D-Glucosamine 1-phosphate <=> CoA + N-Acetyl-alpha-D-glucosamine 1-phosphate (R05332, EC 2.3.1.157). Catalysed by bifunctional UDP-N-acetylglucosamine pyrophosphorylase / glucosamine-1-phosphate N-acetyltransferase: glmU (CP971_13500).
Step 4: N-Acetyl-alpha-D-glucosamine 1-phosphate => UDP-N-acetyl-alpha-D-glucosamine. UTP + N-Acetyl-alpha-D-glucosamine 1-phosphate <=> Diphosphate + UDP-N-acetyl-alpha-D-glucosamine (R00416, EC 2.7.7.23). Catalysed by bifunctional UDP-N-acetylglucosamine pyrophosphorylase / glucosamine-1-phosphate N-acetyltransferase: glmU.
Step 5: UDP-N-acetyl-alpha-D-glucosamine => UDP-N-acetyl-3-(1-carboxyvinyl)-D-glucosamine. Phosphoenolpyruvate + UDP-N-acetyl-alpha-D-glucosamine <=> UDP-N-acetyl-3-(1-carboxyvinyl)-D-glucosamine + Orthophosphate (R00660, EC 2.5.1.7). Catalysed by UDP-N-acetylglucosamine 1-carboxyvinyltransferase: CP971_05280, murA (CP971_20995).
Step 6: UDP-N-acetyl-3-(1-carboxyvinyl)-D-glucosamine => UDP-N-acetylmuramate. UDP-N-acetylmuramate + NAD+ <=> UDP-N-acetyl-3-(1-carboxyvinyl)-D-glucosamine + NADH + H+ (R03191, EC 1.3.1.98). Catalysed by UDP-N-acetylmuramate dehydrogenase: CP971_19435. Alternatively: UDP-N-acetylmuramate + NADP+ <=> UDP-N-acetyl-3-(1-carboxyvinyl)-D-glucosamine + NADPH + H+ (R03192, EC 1.3.1.98). Catalysed by UDP-N-acetylmuramate dehydrogenase: CP971_19435.

[UDP-Glc biosynthesis, Glc => UDP-Glc (module M00549, complete in this genome)]
Step 1: alpha-D-Glucose => alpha-D-Glucose 6-phosphate. ATP + alpha-D-Glucose <=> ADP + alpha-D-Glucose 6-phosphate (R01786, EC 2.7.1.2). Catalysed by glucokinase: CP971_03040, CP971_05785, CP971_14640, CP971_24460, CP971_29225. Alternatively: Polyphosphate + alpha-D-Glucose <=> Polyphosphate + alpha-D-Glucose 6-phosphate (R02189, EC 2.7.1.63). Catalysed by polyphosphate glucokinase: CP971_13025.
Step 2: alpha-D-Glucose 6-phosphate <=> D-Glucose 1-phosphate. D-Glucose 1-phosphate <=> alpha-D-Glucose 6-phosphate (R00959, EC 5.4.2.2). Catalysed by phosphoglucomutase: CP971_00770.
Step 3: D-Glucose 1-phosphate <=> UDP-glucose. UTP + D-Glucose 1-phosphate <=> Diphosphate + UDP-glucose (R00289, EC 2.7.7.9). Catalysed by UTP--glucose-1-phosphate uridylyltransferase: CP971_03740, galU (CP971_13730).

[GDP-Man biosynthesis, Fru-6P => GDP-Man (module M01000, complete in this genome)]
Step 1: D-Fructose 6-phosphate <=> D-Mannose 6-phosphate. D-Mannose 6-phosphate <=> D-Fructose 6-phosphate (R00772, EC 5.3.1.8). Catalysed by mannose-6-phosphate isomerase: manA (CP971_16635).
Step 2: D-Mannose 6-phosphate <=> D-Mannose 1-phosphate (R01818, EC 5.4.2.8). Catalysed by phosphomannomutase: CP971_20380, CP971_20755; mannose-1-phosphate guanylyltransferase / phosphomannomutase: CP971_04445.
Step 3: D-Mannose 1-phosphate <=> GDP-mannose. GTP + D-Mannose 1-phosphate <=> Diphosphate + GDP-mannose (R00885, EC 2.7.7.13). Catalysed by mannose-1-phosphate guanylyltransferase: CP971_16975; mannose-1-phosphate guanylyltransferase / phosphomannomutase: CP971_04445.

[UDP-Gal biosynthesis, Gal => UDP-Gal (module M00554, complete in this genome)]
Step 1: alpha-D-Galactose => alpha-D-Galactose 1-phosphate. ATP + alpha-D-Galactose <=> ADP + alpha-D-Galactose 1-phosphate (R01092, EC 2.7.1.6). Catalysed by galactokinase: galK (CP971_31980).
Step 2: alpha-D-Galactose 1-phosphate <=> UDP-alpha-D-galactose. UDP-glucose + alpha-D-Galactose 1-phosphate <=> D-Glucose 1-phosphate + UDP-alpha-D-galactose (R00955, EC 2.7.7.12). Catalysed by UDPglucose--hexose-1-phosphate uridylyltransferase: galT (CP971_31975).

[Further reactions]
- UDP-glucose => UDP-glucuronate. UDP-glucose + H2O + 2 NAD+ <=> UDP-glucuronate + 2 NADH + 2 H+ (R00286, EC 1.1.1.22). Catalysed by UDPglucose 6-dehydrogenase: CP971_20620.
- UDP-glucose <=> UDP-alpha-D-galactose (R00291, EC 5.1.3.2). Catalysed by UDP-glucose 4-epimerase: CP971_01550, galE (CP971_01665), galE (CP971_13535), CP971_18825, galE (CP971_19250).
- D-Glucosamine 6-phosphate => D-Fructose 6-phosphate. D-Glucosamine 6-phosphate + H2O <=> D-Fructose 6-phosphate + Ammonia (R00765, EC 3.5.99.6). Catalysed by glucosamine-6-phosphate deaminase: nagB (CP971_01970).
- UDP-N-acetyl-alpha-D-glucosamine <=> UDP-N-acetyl-D-mannosamine (R00420, EC 5.1.3.14). Catalysed by UDP-N-acetylglucosamine 2-epimerase (non-hydrolysing): CP971_22545.
- Chitin => N-Acetyl-D-glucosamine. Chitin + H2O <=> N-Acetyl-D-glucosamine + Chitin (R01206, EC 3.2.1.14). Catalysed by chitinase: CP971_23625.
- N-Acetyl-D-glucosamine 6-phosphate => D-Glucosamine 6-phosphate. N-Acetyl-D-glucosamine 6-phosphate + H2O <=> D-Glucosamine 6-phosphate + Acetate (R02059, EC 3.5.1.25). Catalysed by N-acetylglucosamine-6-phosphate deacetylase: nagA (CP971_03025), nagA (CP971_14645).
- N-Acetyl-D-glucosamine => N-Acetyl-D-glucosamine 6-phosphate. Protein N(pi)-phospho-L-histidine + N-Acetyl-D-glucosamine <=> Protein histidine + N-Acetyl-D-glucosamine 6-phosphate (R05199, EC 2.7.1.193). Catalysed by sugar PTS system EIIA component: CP971_04475; N-acetylglucosamine PTS system EIICBA or EIICB component: CP971_21245, CP971_21250.
- Chitosan => D-Glucosaminide. Chitosan + H2O <=> D-Glucosaminide + Chitosan (R02833, EC 3.2.1.132). Catalysed by chitosanase: CP971_26805.
- Chitin => Chitobiose. Chitin + H2O <=> Chitobiose + Chitin (R02334, EC 3.2.1.14). Catalysed by chitinase: CP971_23625.
- Chitobiose => N-Acetyl-D-glucosamine. Chitobiose + H2O <=> 2 N-Acetyl-D-glucosamine (R00022, EC 3.2.1.52). Catalysed by beta-N-acetylhexosaminidase: CP971_01700, CP971_12300; hexosaminidase: CP971_21010.
- N-Acetylmuramic acid 6-phosphate <=> N-Acetyl-D-glucosamine 6-phosphate. (R)-Lactate + N-Acetyl-D-glucosamine 6-phosphate <=> N-Acetylmuramic acid 6-phosphate + H2O (R08555, EC 4.2.1.126). Catalysed by N-acetylmuramic acid 6-phosphate etherase: murQ (CP971_31380).
- N-Acetylmuramate => N-Acetylmuramic acid 6-phosphate. N-Acetylmuramate + Protein N(pi)-phospho-L-histidine <=> N-Acetylmuramic acid 6-phosphate + Protein histidine (R08559, EC 2.7.1.192). Catalysed by sugar PTS system EIIA component: CP971_04475.
- alpha-D-Glucose 6-phosphate <=> beta-D-Fructose 6-phosphate (R02740, EC 5.3.1.9). Catalysed by glucose-6-phosphate isomerase: CP971_21810.
- alpha-D-Glucose 6-phosphate <=> D-Fructose 6-phosphate (R13199, EC 5.3.1.9). Catalysed by glucose-6-phosphate isomerase: CP971_21810.
- D-Glucose 1-phosphate <=> CDP-glucose. CTP + D-Glucose 1-phosphate <=> Diphosphate + CDP-glucose (R00956, EC 2.7.7.33). Catalysed by glucose-1-phosphate cytidylyltransferase: CP971_03250.
- GDP-mannose => GDP-D-mannuronate. GDP-mannose + H2O + 2 NAD+ <=> GDP-D-mannuronate + 2 NADH + 2 H+ (R00880, EC 1.1.1.132). Catalysed by GDP-mannose 6-dehydrogenase: CP971_03305.
- D-Fructose => D-Fructose 6-phosphate. ATP + D-Fructose <=> ADP + D-Fructose 6-phosphate (R00760, EC 2.7.1.4). Catalysed by fructokinase: CP971_07625, CP971_31260.
- D-Glucose => alpha-D-Glucose 6-phosphate. Protein N(pi)-phospho-L-histidine + D-Glucose <=> Protein histidine + alpha-D-Glucose 6-phosphate (R02738, EC 2.7.1.199). Catalysed by sugar PTS system EIIA component: CP971_04475.

[Modules complete in this genome]
- UDP-Glc biosynthesis, Glc => UDP-Glc (M00549)
- UDP-Gal biosynthesis, Gal => UDP-Gal (M00554)
- UDP-GlcNAc biosynthesis, prokaryotes, Fru-6P => UDP-GlcNAc (M00909)
- UDP-MurNAc biosynthesis, Fru-6P => UDP-MurNAc (M00995)
- GDP-Man biosynthesis, Fru-6P => GDP-Man (M01000)
